TRNA-queuosine biosynthesis in Roseateles oligotrophus

Class: tRNA modification. Proteins placed by automatic annotation (unreviewed entries).

Member: preQ1 synthase (EC 1.7.1.13). Genes: queF (HNP55_002645, A0A840LDG6)
  7-aminomethyl-7-carbaguanine + 2 NADP(+) = 7-cyano-7-carbaguanine + 2 NADPH + 3 H(+) [RHEA:13409]
Member: tRNA-guanosine(34) preQ1 transglycosylase (EC 2.4.2.29). Genes: tgt (HNP55_001959, A0A840L5G7)
  7-aminomethyl-7-carbaguanine + guanosine(34) in tRNA = 7-aminomethyl-7-carbaguanosine(34) in tRNA + guanine [RHEA:24104]
Member: S-adenosylmethionine:tRNA ribosyltransferase-isomerase (EC 2.4.99.17). Genes: queA (HNP55_001993, A0A840L4K1)
  7-aminomethyl-7-carbaguanosine(34) in tRNA + S-adenosyl-L-methionine = epoxyqueuosine(34) in tRNA + adenine + L-methionine + 2 H(+) [RHEA:32155]
Member: epoxyqueuosine reductase (EC 1.17.99.6). Genes: queG (HNP55_002818, A0A840LCA5)
  epoxyqueuosine(34) in tRNA + AH2 = queuosine(34) in tRNA + A + H2O [RHEA:32159]
